Pathway: Lipopolysaccharide biosynthesis - Pseudoalteromonas aliena
KEGG pathway paln00540
Organism: Pseudoalteromonas aliena (Prokaryotes > Bacteria > other Gammaproteobacteria > Pseudoalteromonas)
Derived from the reference map by orthology, which does not show that the pathway is active here.
Only part of this genome's gene assignments is listed here.
Class: Metabolism > Glycan biosynthesis and metabolism

## KDO2-lipid A biosynthesis, Raetz pathway, LpxL-LpxM type (module M00060, partly present)
1) UDP-N-acetyl-alpha-D-glucosamine => UDP-3-O-(3-hydroxytetradecanoyl)-N-acetylglucosamine. (3R)-3-Hydroxytetradecanoyl-[acyl-carrier protein] + UDP-N-acetyl-alpha-D-glucosamine <=> Acyl-carrier protein + UDP-3-O-(3-hydroxytetradecanoyl)-N-acetylglucosamine (R04567, EC 2.3.1.129). Catalysed by UDP-N-acetylglucosamine acyltransferase: B0W48_13565.
2) UDP-3-O-(3-hydroxytetradecanoyl)-N-acetylglucosamine => UDP-3-O-(3-hydroxytetradecanoyl)-D-glucosamine. UDP-3-O-(3-hydroxytetradecanoyl)-N-acetylglucosamine + H2O <=> UDP-3-O-(3-hydroxytetradecanoyl)-D-glucosamine + Acetate (R04587, EC 3.5.1.108). Catalysed by UDP-3-O-[3-hydroxymyristoyl] N-acetylglucosamine deacetylase: B0W48_05340.
3) UDP-3-O-(3-hydroxytetradecanoyl)-D-glucosamine => UDP-2,3-bis(3-hydroxytetradecanoyl)glucosamine. UDP-3-O-(3-hydroxytetradecanoyl)-D-glucosamine + (3R)-3-Hydroxytetradecanoyl-[acyl-carrier protein] <=> UDP-2,3-bis(3-hydroxytetradecanoyl)glucosamine + Acyl-carrier protein (R04550, EC 2.3.1.191). Catalysed by UDP-3-O-[3-hydroxymyristoyl] glucosamine N-acyltransferase: B0W48_13555.
4) UDP-2,3-bis(3-hydroxytetradecanoyl)glucosamine => Lipid X. UDP-2,3-bis(3-hydroxytetradecanoyl)glucosamine + H2O <=> UMP + Lipid X (R04549, EC 3.6.1.54). Catalysed by UDP-2,3-diacylglucosamine hydrolase: B0W48_13335.
5) UDP-2,3-bis(3-hydroxytetradecanoyl)glucosamine + Lipid X => Lipid A disaccharide. UDP-2,3-bis(3-hydroxytetradecanoyl)glucosamine + Lipid X <=> UDP + Lipid A disaccharide (R04606, EC 2.4.1.182). Catalysed by lipid-A-disaccharide synthase: B0W48_13595.
6) Lipid A disaccharide => 2,3,2'3'-Tetrakis(3-hydroxytetradecanoyl)-D-glucosaminyl-1,6-beta-D-glucosamine 1,4'-bisphosphate. ATP + Lipid A disaccharide <=> ADP + 2,3,2'3'-Tetrakis(3-hydroxytetradecanoyl)-D-glucosaminyl-1,6-beta-D-glucosamine 1,4'-bisphosphate (R04657, EC 2.7.1.130). Catalysed by tetraacyldisaccharide 4'-kinase: B0W48_17490.
7) 2,3,2'3'-Tetrakis(3-hydroxytetradecanoyl)-D-glucosaminyl-1,6-beta-D-glucosamine 1,4'-bisphosphate => 3-Deoxy-D-manno-octulosonyl-lipid IV(A). 2,3,2'3'-Tetrakis(3-hydroxytetradecanoyl)-D-glucosaminyl-1,6-beta-D-glucosamine 1,4'-bisphosphate + CMP-3-deoxy-D-manno-octulosonate <=> 3-Deoxy-D-manno-octulosonyl-lipid IV(A) + CMP (R04658, EC 2.4.99.12). Catalysed by 3-deoxy-D-manno-octulosonic-acid transferase: B0W48_11625.
8) 3-Deoxy-D-manno-octulosonyl-lipid IV(A) => KDO2-lipid IVA. 3-Deoxy-D-manno-octulosonyl-lipid IV(A) + CMP-3-deoxy-D-manno-octulosonate <=> KDO2-lipid IVA + CMP (R05074, EC 2.4.99.13). Catalysed by 3-deoxy-D-manno-octulosonic-acid transferase: B0W48_11625.
9) KDO2-lipid IVA => Lauroyl-KDO2-lipid IV(A). Dodecanoyl-[acyl-carrier protein] + KDO2-lipid IVA <=> Lauroyl-KDO2-lipid IV(A) + Acyl-carrier protein (R05146, EC 2.3.1.241). Catalysed by Kdo2-lipid IVA lauroyltransferase/acyltransferase: B0W48_10885.
10) Lauroyl-KDO2-lipid IV(A) => KDO2-lipid A. Reaction R05075.

## Further reactions
1-Dephospho-KDO2-lipid A => 1-PEtN-KDO2-lipid A. Phosphatidylethanolamine + 1-Dephospho-KDO2-lipid A <=> Diacylglycerol + 1-PEtN-KDO2-lipid A (R12202, EC 2.7.8.43). Catalysed by lipid A ethanolaminephosphotransferase: B0W48_06675.
3-Deoxy-D-manno-octulosonyl-lipid IV(A) => 4-O-Phospho-alpha-Kdo-(2->6)-lipid IVA. 3-Deoxy-D-manno-octulosonyl-lipid IV(A) + ATP <=> 4-O-Phospho-alpha-Kdo-(2->6)-lipid IVA + ADP (R09767, EC 2.7.1.166). Catalysed by 3-deoxy-D-manno-octulosonic acid kinase: B0W48_11655.
KDO2-lipid A => KDO2-lipid A 1-(2-aminoethyl diphosphate). Phosphatidylethanolamine + KDO2-lipid A <=> Diacylglycerol + KDO2-lipid A 1-(2-aminoethyl diphosphate) (R11555, EC 2.7.8.43). Catalysed by lipid A ethanolaminephosphotransferase: B0W48_06675.
KDO2-lipid A 1-(2-aminoethyl diphosphate) => KDO2-lipid A 1,4'-bis(2-aminoethyl diphosphate). Phosphatidylethanolamine + KDO2-lipid A 1-(2-aminoethyl diphosphate) <=> Diacylglycerol + KDO2-lipid A 1,4'-bis(2-aminoethyl diphosphate) (R11557, EC 2.7.8.43). Catalysed by lipid A ethanolaminephosphotransferase: B0W48_06675.
Octadecanoyl-[acyl-carrier protein] + H. pylori KDO2-lipid IVA <=> Stearoyl-KDO2-lipid IVA + Acyl-carrier protein (R12193, EC 2.3.1.-). Catalysed by Kdo2-lipid IVA lauroyltransferase/acyltransferase: B0W48_10885.
3-Deoxy-D-manno-octulosonyl-lipid IV(A) + CMP-3-deoxy-D-manno-octulosonate <=> Di[3-deoxy-D-manno-octulosonyl]-lipid IV(A) + CMP (R06285, EC 2.4.99.13). Catalysed by 3-deoxy-D-manno-octulosonic-acid transferase: B0W48_11625.
